Organism: Ascochyta lentis. Proteins placed by automatic annotation (unreviewed entries).

Sub-pathway: (R)-lactate from methylglyoxal
Step 1 of 2: lactoylglutathione lyase (EC 4.4.1.5). Genes: EKO04_004452 (A0A8H7J8Y7)
  (R)-S-lactoylglutathione = methylglyoxal + glutathione [RHEA:19069]
Step 2 of 2: hydroxyacylglutathione hydrolase (EC 3.1.2.6). Genes: EKO04_001794 (A0A8H7J913)
  an S-(2-hydroxyacyl)glutathione + H2O = a 2-hydroxy carboxylate + glutathione + H(+) [RHEA:21864]

Pathway: methylglyoxal degradation (secondary metabolite metabolism) in Ascochyta lentis.
